Molybdopterin biosynthesis in Candidatus Nitronauta litoralis

Genome GCA_015698285.1 (Other_Bacteria); 12 of 12 orthologous groups present.

- ModA, ABC-type molybdate transport system, periplasmic component (COG0725): G3M70_11410 (QPJ63793.1, 263 aa)
- ModB, ABC-type molybdate transport system, permease component (COG4149): G3M70_03630 (QPJ61026.1, 227 aa)
- ModC, ABC-type molybdate transport system, ATPase component (COG4148): G3M70_03635 (QPJ61027.1, 360 aa)
- MoaA, GTP 3',8-cyclase MoaA (COG2896; EC 4.1.99.22): G3M70_01520 (QPJ60634.1, 337 aa)
- MoaC, Molybdenum cofactor biosynthesis enzyme MoaC (COG0315; EC 4.6.1.17): G3M70_17300 (QPJ63535.1, 171 aa)
- MoaE, Molybdopterin synthase catalytic subunit MoaE (COG0314; EC 2.8.1.12): G3M70_17310 (QPJ63537.1, 145 aa)
- MoaD, Molybdopterin synthase sulfur carrier subunit MoaD (COG1977; EC 2.8.1.12): G3M70_13905 (QPJ62909.1, 93 aa), G3M70_17305 (QPJ63536.1, 83 aa)
- MobA, Molybdopterin-guanine dinucleotide biosynthesis protein A (COG0746; EC 2.7.7.77): G3M70_03305 (QPJ63694.1, 374 aa)
- MobB, Molybdopterin-guanine dinucleotide biosynthesis adapter protein (COG1763): G3M70_03305 (QPJ63694.1, 374 aa)
- ThiF, Molybdopterin biosynthesis adenylyltransferase (COG0476; EC 2.7.7.80): G3M70_08685 (QPJ61945.1, 384 aa)
- MoeA, Molybdopterin Mo-transferase (COG0303; EC 2.10.1.1): G3M70_03310 (QPJ60966.1, 402 aa)
- MoaB, Molybdopterin adenylyltransferase MoaB/MogA (COG0521; EC 2.7.7.75): G3M70_08560 (QPJ61922.1, 172 aa)
